Glycolysis in Botrimarina colliarenosi

Class: Carbohydrate degradation. Proteins placed by automatic annotation (unreviewed entries).

Sub-pathway: D-glyceraldehyde 3-phosphate and glycerone phosphate from D-glucose
Step 2 of 4: glucose-6-phosphate isomerase (EC 5.3.1.9). Genes: pgi (Pla108_07160, A0A5C6ANM7)
  alpha-D-glucose 6-phosphate = beta-D-fructose 6-phosphate [RHEA:11816]
Step 3 of 4: diphosphate--fructose-6-phosphate 1-phosphotransferase (EC 2.7.1.90). Genes: pfkA_2 (Pla108_19710, A0A5C6ADW3)
  beta-D-fructose 6-phosphate + diphosphate = beta-D-fructose 1,6-bisphosphate + phosphate + H(+) [RHEA:13613]
Step 3 of 4: 6-phosphofructokinase (EC 2.7.1.11). Genes: pfkA1 (Pla108_34480, A0A5C6AAE9)
  beta-D-fructose 6-phosphate + ATP = beta-D-fructose 1,6-bisphosphate + ADP + H(+) [RHEA:16109]
Step 3 of 4: 6-phosphofructokinase (EC 2.7.1.11); diphosphate--fructose-6-phosphate 1-phosphotransferase (EC 2.7.1.90). Genes: pfkA_1 (Pla108_01880, A0A5C6AM51)
  beta-D-fructose 6-phosphate + ATP = beta-D-fructose 1,6-bisphosphate + ADP + H(+) [RHEA:16109]
  beta-D-fructose 6-phosphate + diphosphate = beta-D-fructose 1,6-bisphosphate + phosphate + H(+) [RHEA:13613]
Step 4 of 4: fructose-bisphosphate aldolase (EC 4.1.2.13). Genes: fda (Pla108_24520, A0A5C6ABK5)
  beta-D-fructose 1,6-bisphosphate = D-glyceraldehyde 3-phosphate + dihydroxyacetone phosphate [RHEA:14729]

Sub-pathway: D-glyceraldehyde 3-phosphate from glycerone phosphate
Step 1 of 1: triose-phosphate isomerase (EC 5.3.1.1). Genes: tpiA (Pla108_32380, A0A5C6A810)
  D-glyceraldehyde 3-phosphate = dihydroxyacetone phosphate [RHEA:18585]

Sub-pathway: pyruvate from D-glyceraldehyde 3-phosphate
Step 2 of 5: phosphoglycerate kinase (EC 2.7.2.3). Genes: pgk (Pla108_20950, A0A5C6AEU1)
  (2R)-3-phosphoglycerate + ATP = (2R)-3-phospho-glyceroyl phosphate + ADP [RHEA:14801]
Step 4 of 5: phosphopyruvate hydratase (EC 4.2.1.11). Genes: eno (Pla108_36130, A0A5C6A4E8)
  (2R)-2-phosphoglycerate = phosphoenolpyruvate + H2O [RHEA:10164]
Step 5 of 5: pyruvate kinase (EC 2.7.1.40). Genes: pyk (Pla108_07070, A0A5C6AID5)
  pyruvate + ATP = phosphoenolpyruvate + ADP + H(+) [RHEA:18157]
